DNA replication in Actinomadura meyerae

Class: Genetic information processing. Proteins placed by automatic annotation (unreviewed entries).

Member: ribonucleoside-diphosphate reductase (EC 1.17.4.1). Genes: SAMN05443665_102591 (A0A239M300), SAMN05443665_102590 (A0A239M3X0)
  a 2'-deoxyribonucleoside 5'-diphosphate + [thioredoxin]-disulfide + H2O = a ribonucleoside 5'-diphosphate + [thioredoxin]-dithiol [RHEA:23252]
